Purine nucleoside salvage in Kitasatospora cineracea

Class: Purine metabolism. Proteins placed by automatic annotation (unreviewed entries).

Member: purine-nucleoside phosphorylase (EC 2.4.2.1). Genes: EDD38_7013 (A0A3N4R9S8), EDD38_5124 (A0A3N4RV06)
  a purine D-ribonucleoside + phosphate = a purine nucleobase + alpha-D-ribose 1-phosphate [RHEA:19805]
Member: purine-nucleoside phosphorylase (EC 2.4.2.1). Genes: EDD38_2724 (A0A3N4RTL1)
  a purine 2'-deoxy-D-ribonucleoside + phosphate = a purine nucleobase + 2-deoxy-alpha-D-ribose 1-phosphate [RHEA:36431]
